cokagem C.okamuranus carotenoid curated: ubiquinol-6 biosynthesis from 4-hydroxybenzoate (eukaryotic)
Organism: Cladosiphon okamuranus
4 reactions and 20 genes.

1. hexaprenyldihydroxybenzoate methyltransferase (2.1.1.114-RXN)
   S-adenosyl-L-methionine + 3,4-dihydroxy-5-all-trans-hexaprenylbenzoate -> 3-methoxy-4-hydroxy-5-all-trans-hexaprenylbenzoate + H+ + S-adenosyl-L-homocysteine  (cytosol)
   Genes: (g8651.t1) or (g6669.t1)

2. rxn03894 (RXN-9003)
   4-Hydroxybenzoate + all-trans-hexaprenyl diphosphate -> 3-hexaprenyl-4-hydroxybenzoate + diphosphate  (cytosol)
   Genes: (g18026.t1) or (g7849.t1) or (g6666.t1) or (g6290.t1) or (g3782.t1)

3. 3-demethylubiquinol-6 3-O-methyltransferase (RXN3O-102)
   3-demethylubiquinol-6 + S-adenosyl-L-methionine -> H+ + ubiquinol-6 + S-adenosyl-L-homocysteine  (cytosol)
   Genes: (g16674.t1) or (g8651.t1) or (g4418.t1) or (g6285.t1)

4. 2-hexaprenyl-6-methoxy-1,4-benzoquinol methyltransferase (RXN3O-54)
   S-adenosyl-L-methionine + 2-methoxy-6-all trans-hexaprenyl-1,4-benzoquinol -> H+ + 6-methoxy-3-methyl-2-all-trans-hexaprenyl-1,4-benzoquinol + S-adenosyl-L-homocysteine  (cytosol)
   Genes: (g12210.t1) or (g10097.t1) or (g17301.t1) or (g17300.t1) or (g17561.t1) or (g7021.t1) or (g4932.t1) or (g7881.t1) or (g16074.t1) or (g15659.t1)

Genes: g8651.t1, g6669.t1, g18026.t1, g7849.t1, g6666.t1, g6290.t1, g3782.t1, g16674.t1, g4418.t1, g6285.t1, g12210.t1, g10097.t1, g17301.t1, g17300.t1, g17561.t1, g7021.t1, g4932.t1, g7881.t1, g16074.t1, g15659.t1